Organism: Odontophorus gujanensis. Proteins placed by automatic annotation (unreviewed entries).

Sub-pathway: (S)-lactate from pyruvate
Step 1 of 1: L-lactate dehydrogenase (EC 1.1.1.27). Genes: Ldha (ODOGUJ_R06121, A0A7K9YA38), Ldhb (ODOGUJ_R09589, A0A7K9YC31)
  (S)-lactate + NAD(+) = pyruvate + NADH + H(+) [RHEA:23444]

Pathway: pyruvate fermentation to lactate (fermentation) in Odontophorus gujanensis.
